Organism: Cellulomonas uda. Proteins placed by automatic annotation (unreviewed entries).

Sub-pathway: menaquinol from 1,4-dihydroxy-2-naphthoate
Step 1 of 2: 1,4-dihydroxy-2-naphthoate polyprenyltransferase (EC 2.5.1.74). Genes: menA (CUD01_14080, A0A4Y3KC62)
  an all-trans-polyprenyl diphosphate + 1,4-dihydroxy-2-naphthoate + H(+) = a 2-demethylmenaquinol + CO2 + diphosphate [RHEA:26478]
Step 2 of 2: demethylmenaquinone methyltransferase (EC 2.1.1.163). Genes: menG (CUD01_14170, A0A4Y3KAF2)
  a 2-demethylmenaquinol + S-adenosyl-L-methionine = a menaquinol + S-adenosyl-L-homocysteine + H(+) [RHEA:42640]

Not placed at a step:
Member: o-succinylbenzoate synthase (EC 4.2.1.113). Genes: menC (CUD01_14130, A0A4Y3K8X1)
  (1R,6R)-6-hydroxy-2-succinyl-cyclohexa-2,4-diene-1-carboxylate = 2-succinylbenzoate + H2O [RHEA:10196]
Member: 2-succinyl-5-enolpyruvyl-6-hydroxy-3-cyclohexene-1-carboxylic-acid synthase (EC 2.2.1.9). Genes: menD (CUD01_14140, A0A4Y3KDJ3)
  isochorismate + 2-oxoglutarate + H(+) = 5-enolpyruvoyl-6-hydroxy-2-succinyl-cyclohex-3-ene-1-carboxylate + CO2 [RHEA:25593]
Member: 1,4-dihydroxy-2-naphthoyl-CoA synthase (EC 4.1.3.36). Genes: menB (CUD01_14120, A0A4Y3KD88)
  2-succinylbenzoyl-CoA + H(+) = 1,4-dihydroxy-2-naphthoyl-CoA + H2O [RHEA:26562]

Pathway: menaquinone biosynthesis (quinol/quinone metabolism) in Cellulomonas uda.
